A KEGG organism pathway
Organism: Croceimicrobium hydrocarbonivorans (Prokaryotes > Bacteria > Bacteroidota > Croceimicrobium)
Derived from the reference map by orthology, which does not show that the pathway is active here.

## Reaction sequence 1 (genes listed for only part of it)
Step 1: Acetyl-CoA <=> Acetoacetyl-CoA. 2 Acetyl-CoA <=> CoA + Acetoacetyl-CoA (R00238, EC 2.3.1.9). Catalysed by acetyl-CoA C-acetyltransferase: H4K34_01330.
Step 2: Acetoacetyl-CoA + Acetyl-CoA => (S)-3-Hydroxy-3-methylglutaryl-CoA. (S)-3-Hydroxy-3-methylglutaryl-CoA + CoA <=> Acetyl-CoA + H2O + Acetoacetyl-CoA (R01978, EC 2.3.3.10). Catalysed by hydroxymethylglutaryl-CoA synthase: H4K34_10110.
Step 3: (S)-3-Hydroxy-3-methylglutaryl-CoA => Acetoacetate + Acetyl-CoA. (S)-3-Hydroxy-3-methylglutaryl-CoA <=> Acetyl-CoA + Acetoacetate (R01360, EC 4.1.3.4). Catalysed by hydroxymethylglutaryl-CoA lyase: H4K34_18010.
Step 4: Acetoacetate <=> (R)-3-Hydroxybutanoate. Reaction R01361. No gene is listed for this step.
Step 5: From the product of step 3: Acetoacetate => Acetone. Reaction R01366. No gene is listed for this step.

## Further reactions
* Succinate semialdehyde => Succinate. Succinate semialdehyde + NAD+ + H2O <=> Succinate + NADH + H+ (R00713, EC 1.2.1.16). Catalysed by succinate-semialdehyde dehydrogenase / glutarate-semialdehyde dehydrogenase: H4K34_17540.
* Succinate semialdehyde => Succinate. Succinate semialdehyde + NADP+ + H2O <=> Succinate + NADPH + H+ (R00714, EC 1.2.1.16, 1.2.1.79). Catalysed by succinate-semialdehyde dehydrogenase / glutarate-semialdehyde dehydrogenase: H4K34_17540.
* Acetoacetate <=> Acetoacetyl-CoA. Succinyl-CoA + Acetoacetate <=> Succinate + Acetoacetyl-CoA (R00410, EC 2.8.3.5). Catalysed by 3-oxoacid CoA-transferase subunit A: H4K34_08995; 3-oxoacid CoA-transferase subunit B: H4K34_08985.
* Succinate <=> Fumarate. Quinone + Succinate <=> Hydroquinone + Fumarate (R02164, EC 1.3.5.1). Catalysed by succinate dehydrogenase flavoprotein subunit: H4K34_10040; succinate dehydrogenase iron-sulfur subunit: H4K34_10035; succinate dehydrogenase cytochrome b subunit: H4K34_10045.
* Pyruvate => Acetyl-CoA. 2 Reduced ferredoxin + Acetyl-CoA + CO2 + 2 H+ <=> 2 Oxidized ferredoxin + Pyruvate + CoA (R01196, EC 1.2.7.11). Catalysed by 2-oxoglutarate/2-oxoacid ferredoxin oxidoreductase subunit alpha: H4K34_09665; 2-oxoglutarate/2-oxoacid ferredoxin oxidoreductase subunit beta: H4K34_09670.
* Crotonoyl-CoA <=> (S)-3-Hydroxybutanoyl-CoA. (S)-3-Hydroxybutanoyl-CoA <=> Crotonoyl-CoA + H2O (R03026, EC 4.2.1.150). Catalysed by short-chain-enoyl-CoA hydratase: H4K34_08535.
* (S)-3-Hydroxybutanoyl-CoA <=> Acetoacetyl-CoA. (S)-3-Hydroxybutanoyl-CoA + NAD+ <=> Acetoacetyl-CoA + NADH + H+ (R01975, EC 1.1.1.35). Catalysed by 3-hydroxyacyl-CoA dehydrogenase: H4K34_12805.
* (S)-3-Hydroxybutanoyl-CoA <=> Acetoacetyl-CoA. (S)-3-Hydroxybutanoyl-CoA + NADP+ <=> Acetoacetyl-CoA + NADPH + H+ (R01976, EC 1.1.1.157). Catalysed by 3-hydroxybutyryl-CoA dehydrogenase: H4K34_08070, H4K34_17305.

This pathway is Butanoate metabolism - Croceimicrobium hydrocarbonivorans.
KEGG pathway chyd00650
Class: Metabolism > Carbohydrate metabolism
